Vegetative structure development

Organism: Corchorus olitorius
Source: Plant Reactome R-COL-9031670; GO: developmental vegetative growth (GO:0080186)

Inferred computationally, by protein orthology, from the curated rice pathway; names of forms and residue numbers follow that pathway's proteins.

Part of: Growth and developmental processes
Contains the pathways:
- Regulation of leaf development
- Root structure development

Members (sub-pathways included) (40): A0A1R3G419, A0A1R3G8Y1, A0A1R3GZ80, A0A1R3H452, A0A1R3H460, A0A1R3H4J8, A0A1R3H5I2, A0A1R3H5L3, A0A1R3H638, A0A1R3H6R0, A0A1R3H733, A0A1R3H870, A0A1R3HDF3, A0A1R3HPB6, A0A1R3I118, A0A1R3II83, A0A1R3IIB5, A0A1R3IIX7, A0A1R3INU3, A0A1R3IV95, A0A1R3IVR3, A0A1R3J972, A0A1R3J9C8, A0A1R3JA92, A0A1R3JDI2, A0A1R3JKF7, A0A1R3JL83, A0A1R3JN78, A0A1R3JPI2, A0A1R3JRP3, A0A1R3JUP1, A0A1R3JX16, A0A1R3JZF1, A0A1R3K2X7, A0A1R3K3B0, A0A1R3K4V5, A0A1R3KHR9, A0A1R3KP39, A0A1R3KP41, A0A1R3KQ65